Gluconeogenesis in Algicella marina

Class: Carbohydrate biosynthesis. Proteins placed by automatic annotation (unreviewed entries).

Member: glucose-6-phosphate isomerase (EC 5.3.1.9). Genes: pgi (GO499_17045, A0A6P1T4W7)
  alpha-D-glucose 6-phosphate = beta-D-fructose 6-phosphate [RHEA:11816]
Member: triose-phosphate isomerase (EC 5.3.1.1). Genes: tpiA (GO499_06875, A0A6P1T0X8)
  D-glyceraldehyde 3-phosphate = dihydroxyacetone phosphate [RHEA:18585]
Member: phosphoenolpyruvate carboxykinase (ATP) (EC 4.1.1.49). Genes: pckA (GO499_18885, A0A6P1T503)
  oxaloacetate + ATP = phosphoenolpyruvate + ADP + CO2 [RHEA:18617]
Member: pyruvate carboxylase (EC 6.4.1.1). Genes: pyc (GO499_03630, A0A6P1SXF3)
  hydrogencarbonate + pyruvate + ATP = oxaloacetate + ADP + phosphate + H(+) [RHEA:20844]
